# Escherichia coli B str. REL606

Carbohydrate-active enzymes of this genome, by CAZy family (locus or protein name [GenBank protein]).
Taxonomy ID: 413997
Lineage: cellular organisms; Bacteria; Pseudomonadati; Pseudomonadota; Gammaproteobacteria; Enterobacterales; Enterobacteriaceae; Escherichia; Escherichia coli
Glycoside Hydrolases (GH) in 46 proteins; GlycosylTransferases (GT) in 40 proteins; Carbohydrate Esterases (CE) in 5 proteins; Carbohydrate-Binding Modules (CBM) in 5 proteins

GH1 (3): ECB_03605 (BglB) [ACT41245.1]; ECB_02733 (BglA) [ACT40385.1]; ECB_02566 (AscB) [ACT40219.1]
GH2 (3): ECB_00298 (LacZ) [ACT37989.1]; ECB_02945 (EbgA) [ACT40594.1]; ECB_01586 (UidA) [ACT39250.1]
GH3 (2): ECB_01103 (NagZ) [ACT38785.1]; ECB_02062 (BglX) [ACT39719.1]
GH4 (3): ECB_03565 (GlvG) [ACT41206.1]; ECB_03990 (MelA) [ACT41625.1]; ECB_01703 (CelF) [ACT39365.1]
GH8 (1): ECB_03379 (BcsZ) [ACT41025.1]
GH13 (3): ECB_03423 (MalS) [ACT41067.1]; ECB_04107 (TreC) [ACT41740.1]; ECB_01286 (YcjM) [ACT38961.1]
GH23 (3): ECB_02793 (MltC) [ACT40445.1]; ECB_01168 (MltE) [ACT38847.1]; ECB_04268 (SlT) [ACT41892.1]
GH23+CBM50+CBM50 (1): ECB_00204 (MltD) [ACT37897.1]
GH24 (4): ECB_00507 (YbcS) [ACT38195.1]; ECB_01337 (Ydfq-1) [ACT39011.1]; ECB_01519 (Ydfq-2) [ACT39186.1]; ECB_00835 (fragment) [ACT38517.1]
GH25 (1): ECB_02030 (YegX) [ACT39687.1]
GH31 (3): ECB_03763 (YihQ) [ACT41401.1]; ECB_03521 [ACT41164.1]; ECB_03514 (YicI) [ACT41157.1]
GH37 (2): ECB_03367 (TreF) [ACT41013.1]; ECB_01172 (TreA) [ACT38851.1]
GH38 (1): ECB_00691 (YbgG) [ACT38373.1]
GH63 (1): ECB_02949 (YgjK) [ACT40598.1]
GH65 (1): ECB_01293 (YcjT) [ACT38968.1]
GH73 (2): ECB_01077 (FlgJ) [ACT38759.1]; ECB_03422 (BaX) [ACT41066.1]
GH77 (1): ECB_03268 (MalQ) [ACT40916.1]
GH102 (1): ECB_02664 (MltA) [ACT40316.1]
GH103 (1): ECB_02551 (MltB) [ACT40204.1]
GH127 (1): ECB_03438 [ACT41082.1]
GH186 (2): ECB_01045 (MdoG) [ACT38727.1]; ECB_01381 (YdcG) [ACT39055.1]
GHnc (1): ECB_01093 (YceG) [ACT38775.1]
GT2 (10): ECB_01961 (WcaE) [ACT39619.1]; ECB_01024 (YcdQ) [ACT38706.1]; ECB_03480 (WaaV) [ACT41124.1]; ECB_01046 (MdoH) [ACT38728.1]; ECB_01965 (WcaA) [ACT39623.1]; ECB_03473 (YibD) [ACT41117.1]; ECB_03381 (YhjO) [ACT41027.1]; ECB_02180 (YfbF) [ACT39837.1]; ECB_01936 (fragment) [ACT39594.1]; ECB_01993 [ACT39651.1]
GT4 (5): ECB_01950 (WcaL) [ACT39608.1]; ECB_01937 (WbbC) [ACT39595.1]; ECB_01963 (WcaC) [ACT39621.1]; ECB_01956 (WcaI) [ACT39614.1]; ECB_03488 (WaaG) [ACT41131.1]
GT5 (1): ECB_03281 (GlgA) [ACT40928.1]
GT8 (2): ECB_03481 (WaaW) [ACT41125.1]; ECB_03486 (WaaO) [ACT41129.1]
GT9 (3): ECB_03489 (WaaQ) [ACT41132.1]; ECB_03478 (WaaC) [ACT41122.1]; ECB_03477 (WaaF) [ACT41121.1]
GT19 (1): ECB_00180 (LpxB) [ACT37873.1]
GT20 (1): ECB_01865 (OtsA) [ACT39526.1]
GT26 (1): ECB_03673 (WecG) [ACT41311.1]
GT28 (1): ECB_00091 (MurG) [ACT37784.1]
GT30 (1): ECB_03490 (WaaA) [ACT41133.1]
GT35 (2): ECB_03269 (MalP) [ACT40917.1]; ECB_03280 (GlgP) [ACT40927.1]
GT51 (4): ECB_02411 (PbpC) [ACT40065.1]; ECB_03248 (MrcA) [ACT40896.1]; ECB_00148 (MrcB) [ACT37841.1]; ECB_03073 (MtgA) [ACT40722.1]
GT56 (1): ECB_03671 (RffT) [ACT41309.1]
GT83 (1): ECB_02183 (ArnT) [ACT39840.1]
GT107+GT107 (1): ECB_02818 [ACT40469.1]
GT119 (2): ECB_00603 (MrdB) [ACT38288.1]; ECB_00090 (FtsW) [ACT37783.1]
GT120 (1): ECB_03672 (WecF) [ACT41310.1]
GT121 (1): ECB_03479 (WaaL) [ACT41123.1]
GT135 (1): ECB_01938 (WzY) [ACT39596.1]
CE4+GH153 (1): ECB_01025 (YcdR) [ACT38707.1]
CE8 (1): ECB_00725 (YbhC) [ACT38407.1]
CE9 (2): ECB_00634 (NagA) [ACT38317.1]; ECB_03002 (AgaA) [ACT40651.1]
CE11 (1): ECB_00097 (LpxC) [ACT37790.1]
CBM5+CBM5+CBM5+CBM5+CBM5+GH18 (1): ECB_03189 (ChiA) [ACT40838.1]
CBM34+GH13 (1): ECB_00351 (MalZ) [ACT38042.1]
CBM48+GH13 (2): ECB_03283 (GlgX) [ACT40930.1]; ECB_03284 (GlgB) [ACT40931.1]